Purine biosynthesis in Hymenobacter swuensis DY53

Genome GCF_000576555.1 (Bacteroidota); 16 of 20 orthologous groups present.

- PurF, Glutamine phosphoribosylpyrophosphate amidotransferase (COG0034; EC 2.4.2.14): HSW_RS19860 (WP_044003455.1, 501 aa)
- PurD, Phosphoribosylamine-glycine ligase (COG0151; EC 6.3.4.13): HSW_RS19870 (WP_197031916.1, 427 aa)
- PurN, Folate-dependent phosphoribosylglycinamide formyltransferase (COG0299; EC 2.1.2.2): HSW_RS19865 (WP_231501325.1, 237 aa)
- PurU, Formyltetrahydrofolate hydrolase (COG0788; EC 3.5.1.10): HSW_RS08090 (WP_044001521.1, 277 aa)
- PurL1, Phosphoribosylformylglycinamidine (FGAM) synthase, synthetase domain (COG0046; EC 6.3.5.3): HSW_RS19890 (WP_044003459.1, 1008 aa)
- PurL2, Phosphoribosylformylglycinamidine (FGAM) synthase, glutamine amidotransferase domain (COG0047; EC 6.3.5.3): HSW_RS19885 (WP_081768514.1, 353 aa)
- PurM, Phosphoribosylaminoimidazole (AIR) synthetase (COG0150; EC 6.3.3.1): HSW_RS19855 (WP_052346660.1, 381 aa)
- PurK, Phosphoribosylaminoimidazole carboxylase (NCAIR synthetase) (COG0026; EC 6.3.4.18): HSW_RS11725 (WP_197031992.1, 416 aa)
- PurE, Phosphoribosylcarboxyaminoimidazole (NCAIR) mutase (COG0041; EC 5.4.99.18): HSW_RS06630 (WP_052346195.1, 183 aa), HSW_RS11720 (WP_044002082.1, 170 aa)
- PurC, Phosphoribosylaminoimidazole-succinocarboxamide (SAICAR) synthase (COG0152; EC 6.3.2.6): HSW_RS19880 (WP_044003458.1, 311 aa)
- PurB, Adenylosuccinate lyase (COG0015; EC 4.3.2.2): HSW_RS15940 (WP_044002728.1, 454 aa)
- PurH, Phosphoribosylaminoimidazolecarboxamide formyltransferase (AICAR transformylase) (COG0138; EC 2.1.2.3): HSW_RS03850 (WP_044000898.1, 511 aa)
- PurA, Adenylosuccinate synthase (COG0104; EC 6.3.4.4): HSW_RS15995 (WP_044002736.1, 423 aa), HSW_RS21155 (WP_052346722.1, 408 aa)
- GuaB, IMP dehydrogenase/GMP reductase (COG0516; EC 1.1.1.205): HSW_RS18230 (WP_044003163.1, 490 aa)
- GuaA1, GMP synthase, glutamine amidotransferase domain (COG0518; EC 6.3.5.2): HSW_RS09325 (WP_044001718.1, 510 aa)
- GuaA2, GMP synthase, PP-ATPase domain/subunit (COG0519; EC 6.3.5.2): HSW_RS09325 (WP_044001718.1, 510 aa)
Not found in this genome: PurT (COG0027), PurS (COG1828), PurP (COG1759), PurO (COG3363)
